Regulon: 321760 targets
Species: Arabidopsis lyrata
Database: PlantRegMap
Method: promoter motif matches that lie in conserved elements or pass the FunTFBS conservation filter

Targets with a functional binding site (FunTFBS) (62):
311921, 317188, 318077, 320032, 321210, 326692, 344577, 347425, 354732, 470256, 470515, 470516, 470787, 471592, 472619, 473200, 474180, 476758, 476856, 477449, 477828, 478434, 478716, 480589, 480767,
482282, 484327, 484672, 486227, 486685, 487314, 488264, 490161, 492743, 493988, 496608, 897453, 897983, 907024, 908725, 910662, 910787, 914165, 914949, 915958, 917744, 918948, 923932, 926743, 930044,
933737, 934717, 934930, 937617, 938779, 940152, 941048, 943294, 945441, 945737, 949043, 952329

Targets with a motif in a conserved element (166):
902768, 951906, 927298, 472644, 952007, 490819, 329070, 481192, 472211, 923732, 347467, 477546, 477206, 951478, 941859, 322499, 496468, 480670, 481819, 900975, 486026, 313369, 487008, 921440, 488227,
490234, 943509, 489999, 491325, 476537, 323445, 329563, 930309, 472165, 930308, 496856, 353047, 478964, 327595, 327335, 332687, 495371, 474924, 488863, 890798, 933499, 491508, 477017, 484639, 934108,
477198, 480768, 946947, 484193, 924110, 938754, 494931, 492525, 486927, 327396, 950979, 328652, 471812, 496085, 477332, 344930, 470282, 492527, 331617, 345735, 934773, 315955, 943408, 947602, 907482,
486642, 329010, 346169, 346639, 312165, 353015, 929600, 901965, 935078, 478479, 493564, 925432, 492716, 476353, 901342, 489360, 890380, 317260, 897454, 489265, 476564, 890115, 476011, 916352, 480014,
477320, 938640, 339498, 481693, 477207, 896317, 931005, 352267, 479753, 358443, 921640, 478259, 492225, 493227, 483491, 348240, 313733, 487877, 950854, 950749, 476940, 940090, 487324, 935524, 358961,
475340, 890208, 938953, 484402, 924582, 490348, 479942, 479290, 473308, 941935, 349536, 475192, 323917, 942536, 473144, 471258, 476847, 494417, 493877, 478998, 328660, 894518, 485913, 919193, 339044,
493556, 485583, 926523, 490649, 927565, 476357, 336505, 939938, 905975, 928947, 497327, 927573, 944750, 489351, 935107, 926124
